MapMan bin: Chromatin organisation > DNA methylation > RNA-directed DNA methylation (RdDM) pathway > downstream SUVH-DNAJ methylation reader complex > methylated DNA binding component SUVH1/3
Species: Quercus lobata
Database: MapMan bin assignment (PLAZA 5.0)
Identifier: 12.5.1.16.1
Parent bin: Chromatin organisation > DNA methylation > RNA-directed DNA methylation (RdDM) pathway > downstream SUVH-DNAJ methylation reader complex

Genes assigned to this bin (2):
- LOC115952730 (histone-lysine N-methyltransferase, H3 lysine-9 specific SUVH1-like)
- LOC115983974 (histone-lysine N-methyltransferase, H3 lysine-9 specific SUVH3-like)
